A KEGG organism pathway
Organism: Metamycoplasma arthritidis (Prokaryotes > Bacteria > Mycoplasmatota > Metamycoplasma)
Derived from the reference map by orthology, which does not show that the pathway is active here.

[Reactions]
* Phosphatidate => CDP-diacylglycerol. CTP + Phosphatidate <=> Diphosphate + CDP-diacylglycerol (R01799, EC 2.7.7.41). Catalysed by phosphatidate cytidylyltransferase: cdsA (MARTH_orf733).
* sn-Glycerol 3-phosphate <=> Glycerone phosphate. sn-Glycerol 3-phosphate + NAD+ <=> Glycerone phosphate + NADH + H+ (R00842, EC 1.1.1.94). Catalysed by glycerol-3-phosphate dehydrogenase (NAD(P)+): gpsA (MARTH_orf305).
* 1-Acyl-sn-glycerol 3-phosphate => Phosphatidate. Phosphatidate + CoA <=> 1-Acyl-sn-glycerol 3-phosphate + Acyl-CoA (R02241, EC 2.3.1.51). Catalysed by 1-acyl-sn-glycerol-3-phosphate acyltransferase: plsC (MARTH_orf009).
* sn-Glycerol 3-phosphate <=> Glycerone phosphate. sn-Glycerol 3-phosphate + NADP+ <=> Glycerone phosphate + NADPH + H+ (R00844, EC 1.1.1.94). Catalysed by glycerol-3-phosphate dehydrogenase (NAD(P)+): gpsA.
* sn-Glycerol 3-phosphate => 1-Acyl-sn-glycerol 3-phosphate. Acyl phosphate + sn-Glycerol 3-phosphate <=> 1-Acyl-sn-glycerol 3-phosphate + Orthophosphate (R12241, EC 2.3.1.275). Catalysed by acyl phosphate:glycerol-3-phosphate acyltransferase: MARTH_orf866.
* CDP-diacylglycerol => Phosphatidylglycerophosphate. CDP-diacylglycerol + sn-Glycerol 3-phosphate <=> CMP + Phosphatidylglycerophosphate (R01801, EC 2.7.8.5). Catalysed by CDP-diacylglycerol---glycerol-3-phosphate 3-phosphatidyltransferase: pgsA (MARTH_orf335).

The pathway described above: Glycerophospholipid metabolism - Metamycoplasma arthritidis
KEGG pathway mat00564
Class: Metabolism > Lipid metabolism
